AMP biosynthesis via de novo pathway in Labrys okinawensis

Class: Purine metabolism. Proteins placed by automatic annotation (unreviewed entries).

Sub-pathway: AMP from IMP
Step 1 of 2: adenylosuccinate synthase (EC 6.3.4.4). Genes: purA (C5L14_26090, A0A2S9Q5P2)
  IMP + L-aspartate + GTP = N(6)-(1,2-dicarboxyethyl)-AMP + GDP + phosphate + 2 H(+) [RHEA:15753]
Step 2 of 2: adenylosuccinate lyase (EC 4.3.2.2). Genes: C5L14_14265 (A0A2S9QAX5)
  N(6)-(1,2-dicarboxyethyl)-AMP = fumarate + AMP [RHEA:16853]
  (2S)-2-[5-amino-1-(5-phospho-beta-D-ribosyl)imidazole-4-carboxamido]succinate = 5-amino-1-(5-phospho-beta-D-ribosyl)imidazole-4-carboxamide + fumarate [RHEA:23920]
